Oxylipin biosynthesis in Cucurbita moschata

Class: Lipid metabolism. Proteins placed by automatic annotation (unreviewed entries).

Other members. Genes: LOC111436857 (A0A6J1EQD3), LOC111448228 (A0A6J1FUE7), LOC111448227 (A0A6J1FWY9), LOC111450285 (A0A6J1G2U0), LOC111450337 (A0A6J1G2X4), LOC111450334 (A0A6J1G308), LOC111450336 (A0A6J1G320), LOC111450335 (A0A6J1G324), LOC111450394 (A0A6J1G386), LOC111450392 (A0A6J1G3A1), LOC111450815 (A0A6J1G4U2), LOC111456143 (A0A6J1GNS2), LOC111458293 (A0A6J1GX14), LOC111459461 (A0A6J1H2B7), LOC111460083 (A0A6J1H3J8), LOC111459733 (A0A6J1H3S4), LOC111459464 (A0A6J1H492), LOC111460977 (A0A6J1H6U3), LOC111464444 (A0A6J1HHR4), LOC111464693 (A0A6J1HLL8)
